SELPLG
Organism: Sus scrofa

Ligands in cell-cell communication lists:
- VSIR: listed by ConnectomeDB2025; inferred from the human pair; PMID 31645726